EMBL GEMs Mycobacterium insubricum DSM 45130: Aromatic Compounds Degradation, B Ketoadipate pathway
Organism: Mycobacterium insubricum DSM 45130
4 reactions and 1 gene.
The model file names no subsystems; reactions are grouped by the subsystem or pathway that their identifiers have in BiGG, VMH, KEGG or MetaCyc, so a group may be only a fragment of its pathway.

1. Dehydroshikimate dehydratase, EC 4.2.1.118
   3-Dehydroshikimate => H2O + 3,4-Dihydroxybenzoate  (cytosol)

2. Protocatechuate 3 4 dioxygenase, EC 1.13.11.3
   O2 + 3,4-Dihydroxybenzoate => 2 H+ + Cis,cis-Butadiene-1,2,4-tricarboxylate  (cytosol)

3. MUCCY kt, EC 5.5.1.2
   H+ + Cis,cis-Butadiene-1,2,4-tricarboxylate => 4-Carboxymuconolactone  (cytosol)

4. 3-oxoadipate enol-lactone hydrolase, EC 3.1.1.24
   H2O + 5-Oxo-4,5-dihydrofuran-2-acetate => H+ + 3-Oxoadipate  (cytosol)
   Genes: WP_083031884.1